A KEGG organism pathway
Organism: Methylomonas paludis (Prokaryotes > Bacteria > other Gammaproteobacteria > Methylomonas)
Genes are placed on KEGG's reference pathway by orthology. The organism may not use every step.

## Reaction sequence 1
1) D-Fructose 6-phosphate => D-Glucosamine 6-phosphate. L-Glutamine + D-Fructose 6-phosphate <=> L-Glutamate + D-Glucosamine 6-phosphate (R00768, EC 2.6.1.16). Catalysed by glutamine---fructose-6-phosphate transaminase (isomerizing): glmS (KEF85_16235).
2) D-Glucosamine 6-phosphate <=> alpha-D-Glucosamine 1-phosphate. alpha-D-Glucosamine 1-phosphate <=> D-Glucosamine 6-phosphate (R02060, EC 5.4.2.10). Catalysed by phosphoglucosamine mutase: glmM (KEF85_10600).
3) alpha-D-Glucosamine 1-phosphate => N-Acetyl-alpha-D-glucosamine 1-phosphate. Acetyl-CoA + alpha-D-Glucosamine 1-phosphate <=> CoA + N-Acetyl-alpha-D-glucosamine 1-phosphate (R05332, EC 2.3.1.157). Catalysed by bifunctional UDP-N-acetylglucosamine pyrophosphorylase / glucosamine-1-phosphate N-acetyltransferase: glmU (KEF85_16230).
4) N-Acetyl-alpha-D-glucosamine 1-phosphate => UDP-N-acetyl-alpha-D-glucosamine. UTP + N-Acetyl-alpha-D-glucosamine 1-phosphate <=> Diphosphate + UDP-N-acetyl-alpha-D-glucosamine (R00416, EC 2.7.7.23). Catalysed by bifunctional UDP-N-acetylglucosamine pyrophosphorylase / glucosamine-1-phosphate N-acetyltransferase: glmU.
5) UDP-N-acetyl-alpha-D-glucosamine => UDP-N-acetyl-3-(1-carboxyvinyl)-D-glucosamine. Phosphoenolpyruvate + UDP-N-acetyl-alpha-D-glucosamine <=> UDP-N-acetyl-3-(1-carboxyvinyl)-D-glucosamine + Orthophosphate (R00660, EC 2.5.1.7). Catalysed by UDP-N-acetylglucosamine 1-carboxyvinyltransferase: murA (KEF85_01330).
6) UDP-N-acetyl-3-(1-carboxyvinyl)-D-glucosamine => UDP-N-acetylmuramate. UDP-N-acetylmuramate + NAD+ <=> UDP-N-acetyl-3-(1-carboxyvinyl)-D-glucosamine + NADH + H+ (R03191, EC 1.3.1.98). Catalysed by UDP-N-acetylmuramate dehydrogenase: murB (KEF85_00615). Alternatively: UDP-N-acetylmuramate + NADP+ <=> UDP-N-acetyl-3-(1-carboxyvinyl)-D-glucosamine + NADPH + H+ (R03192, EC 1.3.1.98). Catalysed by UDP-N-acetylmuramate dehydrogenase: murB.

## Reaction sequence 2
1) 1,6-Anhydro-N-acetyl-beta-muramate => N-Acetylmuramic acid 6-phosphate. ATP + 1,6-Anhydro-N-acetyl-beta-muramate + H2O <=> ADP + N-Acetylmuramic acid 6-phosphate (R12755, EC 2.7.1.170). Catalysed by anhydro-N-acetylmuramic acid kinase: KEF85_02895.
2) N-Acetylmuramic acid 6-phosphate => N-Acetylmuramate. N-Acetylmuramic acid 6-phosphate + H2O <=> N-Acetylmuramate + Orthophosphate (R11785, EC 3.1.3.105). Catalysed by N-acetyl-D-muramate 6-phosphate phosphatase: KEF85_07470.
3) N-Acetylmuramate => N-Acetylmuramic acid alpha-1-phosphate. N-Acetylmuramate + ATP <=> N-Acetylmuramic acid alpha-1-phosphate + ADP (R11024, EC 2.7.1.221). Catalysed by N-acetylmuramate 1-kinase: KEF85_04395.
4) N-Acetylmuramic acid alpha-1-phosphate => UDP-N-acetylmuramate. N-Acetylmuramic acid alpha-1-phosphate + UTP <=> UDP-N-acetylmuramate + Diphosphate (R11025, EC 2.7.7.99). Catalysed by N-acetyl-alpha-D-muramate 1-phosphate uridylyltransferase: KEF85_04390.

## Reaction sequence 3
1) alpha-D-Glucose => alpha-D-Glucose 6-phosphate. ATP + alpha-D-Glucose <=> ADP + alpha-D-Glucose 6-phosphate (R01786, EC 2.7.1.2). Catalysed by glucokinase: glk (KEF85_10760).
2) alpha-D-Glucose 6-phosphate <=> D-Glucose 1-phosphate. D-Glucose 1-phosphate <=> alpha-D-Glucose 6-phosphate (R00959, EC 5.4.2.2). Catalysed by phosphoglucomutase: KEF85_16735.
3) D-Glucose 1-phosphate <=> UDP-glucose. UTP + D-Glucose 1-phosphate <=> Diphosphate + UDP-glucose (R00289, EC 2.7.7.9). Catalysed by UTP--glucose-1-phosphate uridylyltransferase: galU (KEF85_03160).

## Reaction sequence 4
1) D-Fructose 6-phosphate <=> D-Mannose 6-phosphate. D-Mannose 6-phosphate <=> D-Fructose 6-phosphate (R00772, EC 5.3.1.8). Catalysed by mannose-1-phosphate guanylyltransferase / mannose-6-phosphate isomerase: KEF85_09255.
2) D-Mannose 6-phosphate <=> D-Mannose 1-phosphate (R01818, EC 5.4.2.8). Catalysed by phosphomannomutase: KEF85_15425.
3) D-Mannose 1-phosphate <=> GDP-mannose. GTP + D-Mannose 1-phosphate <=> Diphosphate + GDP-mannose (R00885, EC 2.7.7.13). Catalysed by mannose-1-phosphate guanylyltransferase / mannose-6-phosphate isomerase: KEF85_09255.

## Reaction sequence 5
1) UDP-glucose => UDP-glucuronate. UDP-glucose + H2O + 2 NAD+ <=> UDP-glucuronate + 2 NADH + 2 H+ (R00286, EC 1.1.1.22). Catalysed by UDPglucose 6-dehydrogenase: KEF85_00940, KEF85_01630.
2) UDP-glucuronate <=> UDP-D-galacturonate (R01385, EC 5.1.3.6). Catalysed by UDP-glucuronate 4-epimerase: KEF85_11715.

## Reaction sequence 6
1) UDP-glucose <=> UDP-alpha-D-galactose (R00291, EC 5.1.3.2). Catalysed by UDP-glucose 4-epimerase: galE (KEF85_05035).
2) UDP-alpha-D-galactose <=> UDP-alpha-D-galactofuranose (R00505, EC 5.4.99.9). Catalysed by UDP-galactopyranose mutase: glf (KEF85_16390).

## Further reactions
  N-Acetyl-D-glucosamine => N-Acetyl-alpha-D-glucosamine 1-phosphate. N-Acetyl-D-glucosamine + ATP <=> N-Acetyl-alpha-D-glucosamine 1-phosphate + ADP (R08968, EC 2.7.1.162, 2.7.1.-). Catalysed by N-acetylmuramate 1-kinase: KEF85_04395.
  Chitobiose => N-Acetyl-D-glucosamine. Chitobiose + H2O <=> 2 N-Acetyl-D-glucosamine (R00022, EC 3.2.1.52). Catalysed by beta-N-acetylhexosaminidase: nagZ (KEF85_11105).
  alpha-D-Glucose 6-phosphate <=> beta-D-Fructose 6-phosphate (R02740, EC 5.3.1.9). Catalysed by glucose-6-phosphate isomerase: pgi (KEF85_08250), pgi (KEF85_15060).
  alpha-D-Glucose 6-phosphate <=> D-Fructose 6-phosphate (R13199, EC 5.3.1.9). Catalysed by glucose-6-phosphate isomerase: pgi.
  D-Glucose 1-phosphate <=> ADP-glucose. ATP + D-Glucose 1-phosphate <=> Diphosphate + ADP-glucose (R00948, EC 2.7.7.27). Catalysed by glucose-1-phosphate adenylyltransferase: glgC (KEF85_13970).
  D-Glucose 1-phosphate => dTDP-glucose. dTTP + D-Glucose 1-phosphate <=> Diphosphate + dTDP-glucose (R02328, EC 2.7.7.24). Catalysed by glucose-1-phosphate thymidylyltransferase: rfbA (KEF85_16140).
  UDP-L-arabinose <=> UDP-L-arabinofuranose (R09009, EC 5.4.99.9). Catalysed by UDP-galactopyranose mutase: glf.
  D-Fructose => D-Fructose 6-phosphate. ATP + D-Fructose <=> ADP + D-Fructose 6-phosphate (R00760, EC 2.7.1.4). Catalysed by fructokinase: KEF85_09270.

The pathway described above: Amino sugar and nucleotide sugar metabolism - Methylomonas paludis
KEGG pathway mpad00520
Class: Metabolism > Glycan biosynthesis and metabolism

## Modules complete in this genome
  UDP-Glc biosynthesis, Glc => UDP-Glc (M00549)
  UDP-GlcNAc biosynthesis, prokaryotes, Fru-6P => UDP-GlcNAc (M00909)
  UDP-MurNAc biosynthesis, Fru-6P => UDP-MurNAc (M00995)
  UDP-GlcA/GalA biosynthesis, UDP-Glc => UDP-GlcA => UDP-GalA (M00999)
  UDP-MurNAc biosynthesis, anhMurNAc => UDP-MurNAc (M00996)
  UDP-Galf biosynthesis, UDP-Glc => UDP-Galf (M01004)
  GDP-Man biosynthesis, Fru-6P => GDP-Man (M01000)
